Organism: Pseudochrobactrum asaccharolyticum. Proteins placed by automatic annotation (unreviewed entries).

Member: glutathione gamma-glutamate hydrolase (EC 3.4.19.13); gamma-glutamyltransferase (EC 2.3.2.2). Genes: DFR47_103510 (A0A366E1F3)
  glutathione + H2O = L-cysteinylglycine + L-glutamate [RHEA:28807]
  an N-terminal (5-L-glutamyl)-[peptide] + an alpha-amino acid = 5-L-glutamyl amino acid + an N-terminal L-alpha-aminoacyl-[peptide] [RHEA:23904]
  an S-substituted glutathione + H2O = an S-substituted L-cysteinylglycine + L-glutamate [RHEA:59468]

Pathway: glutathione metabolism (sulfur metabolism) in Pseudochrobactrum asaccharolyticum.
